EMBL GEMs Alloactinosynnema album CPCC 201030: Membrane Metabolism
Organism: Alloactinosynnema album CPCC 201030
12 reactions and 8 genes.
The model file names no subsystems; reactions are grouped by the subsystem or pathway that their identifiers have in BiGG, VMH, KEGG or MetaCyc, so a group may be only a fragment of its pathway.

reaction | equation | compartment | EC | gene rule | PMID
FASm220 | 3 H+ + (S)-Methylmalonyl-CoA + 2 NADPH + Arachidic acid => CO2 + CoA + H2O + 2 NADP+ + Methyl behenic acid | cytosol | - | WP_091383592.1 | -
FASm240 | 3 H+ + (S)-Methylmalonyl-CoA + 2 NADPH + Methyl behenic acid => CO2 + CoA + H2O + 2 NADP+ + Dimethyl lignoceric acid | cytosol | - | WP_091383592.1 | -
FASm260 | 3 H+ + (S)-Methylmalonyl-CoA + 2 NADPH + Dimethyl lignoceric acid => CO2 + CoA + H2O + 2 NADP+ + Tri-methyl hexacosanoate | cytosol | - | WP_091383592.1 | -
FASm280 | 3 H+ + (S)-Methylmalonyl-CoA + 2 NADPH + Tri-methyl hexacosanoate => CO2 + CoA + H2O + 2 NADP+ + Tetra-methyl octacosanoate | cytosol | - | WP_091383592.1 | -
PDIMAS | 2 H+ + 2 Tetra-methyl octacosanoate + Phthiocerol A => 2 H2O + Phthiocerol dimycocerosate A (Mtb) | cytosol | - | WP_091383607.1 | -
ARACHTA | Acyl carrier protein + Arachidyl coenzyme A <=> CoA + Eicosanoyl-ACP (n-C20:0) | cytosol | - | - | -
PREPTHS | 14 H+ + 2 Malonyl-CoA + 2 (S)-Methylmalonyl-CoA + 10 NADPH + Eicosanoyl-ACP (n-C20:0) => 2 CO2 + 4 CoA + 5 H2O + 10 NADP+ + Phthiocerol precursor bound ACP | cytosol | - | WP_091370379.1 and WP_091377623.1 and WP_091383587.1 and WP_091383608.1 and WP_091574948.1 | -
PREPHACPH | H2O + Phthiocerol precursor bound ACP => Acyl carrier protein + H+ + Phthiocerol precursor | cytosol | - | WP_091369536.1 | -
PREPTTA | Acyl carrier protein + Phthiocerol precursor bound coenzyme A <=> CoA + Phthiocerol precursor bound ACP | cytosol | - | - | -
FACOALPREPH | ATP + CoA + Phthiocerol precursor => AMP + Diphosphate + Phthiocerol precursor bound coenzyme A | cytosol | - | WP_091383607.1 | -
PHTHDLS | H+ + Phthiocerol precursor => CO2 + Phthiodolone | cytosol | - | - | -
PHTHS | S-Adenosyl-L-methionine + NADPH + Phthiodolone => S-Adenosyl-L-homocysteine + NADP+ + Phthiocerol A | cytosol | - | - | -

Genes: WP_091383607.1, WP_091383592.1, WP_091369536.1, WP_091370379.1, WP_091377623.1, WP_091383587.1, WP_091383608.1, WP_091574948.1